One subsystem of EMBL GEMs Lactobacillus backii TMW 1 1989, a genome-scale metabolic model of Lactobacillus backii TMW 1 1989: 9 reactions and 7 genes.
The model file names no subsystems; reactions are grouped by the subsystem or pathway that their identifiers have in BiGG, VMH, KEGG or MetaCyc, so a group may be only a fragment of its pathway.

1. Glucose 6-phosphate dehydrogenase, EC 1.1.1.49
   D-Glucose 6-phosphate + NADP+ ⇌ 6-phospho-D-glucono-1,5-lactone + H+ + NADPH  (cytosol)
   Genes: zwf [WP_068223338_1]

2. 6-phosphogluconolactonase, EC 3.1.1.31
   6-phospho-D-glucono-1,5-lactone + H2O → 6-Phospho-D-gluconate + H+  (cytosol)
   Genes: WP_082918515.1

3. Phosphogluconate dehydrogenase, EC 1.1.1.44
   6-Phospho-D-gluconate + NADP+ → CO2 + NADPH + D-Ribulose 5-phosphate  (cytosol)
   Genes: gndA [WP_068223683_1]

4. Ribulose 5-phosphate 3-epimerase, EC 5.1.3.1
   D-Ribulose 5-phosphate ⇌ D-Xylulose 5-phosphate  (cytosol)
   Genes: rpe [WP_068278919_1] or rpe [WP_068280430_1]

5. Transketolase, EC 2.2.1.1
   Alpha-D-Ribose 5-phosphate + D-Xylulose 5-phosphate ⇌ Glyceraldehyde 3-phosphate + Sedoheptulose 7-phosphate  (cytosol)
   Genes: tkt [WP_068280353_1]

6. Transaldolase, EC 2.2.1.2
   Glyceraldehyde 3-phosphate + Sedoheptulose 7-phosphate ⇌ D-Erythrose 4-phosphate + D-Fructose 6-phosphate  (cytosol)

7. Transketolase, EC 2.2.1.1
   D-Erythrose 4-phosphate + D-Xylulose 5-phosphate ⇌ D-Fructose 6-phosphate + Glyceraldehyde 3-phosphate  (cytosol)
   Genes: tkt [WP_068280353_1]

8. Ribose-5-phosphate isomerase, EC 5.3.1.6
   Alpha-D-Ribose 5-phosphate ⇌ D-Ribulose 5-phosphate  (cytosol)
   Genes: rpiA [WP_068223492_1]

9. Glucose 6 phosphate isomerase, EC 5.3.1.9
   D-Glucose 6-phosphate ⇌ Beta D glucose 6 phosphate  (cytosol)
   Genes: AYR53_RS10945 [WP_068225156_1]

Subsystem: Pentose phosphate pathway